# Nucleotide metabolism > purines > phosphotransfers > guanylate kinase

Organism: Brachypodium distachyon
Source: MapMan bin assignment (PLAZA 5.0)

Genes assigned to this bin (3):
- LOC100841871 (guanylate kinase 1)
- LOC100845330 (guanylate kinase 1)
- LOC100846064 (guanylate kinase 2, chloroplastic/mitochondrial)

Identifier: 6.1.4.2
Parent bin: Nucleotide metabolism > purines > phosphotransfers
